Organism: Vanilla planifolia
Source: MapMan bin assignment (PLAZA 5.0)

Genes assigned to this bin (1):
- HPP92_009112

MapMan bin: Protein homeostasis > proteolysis > cysteine-type peptidase activities > C50-class protease separase (AESP)
Identifier: 19.4.1.6
Parent bin: Protein homeostasis > proteolysis > cysteine-type peptidase activities
